Organism: candidate division MSBL1 archaeon SCGC-AAA382A20. Proteins placed by automatic annotation (unreviewed entries).

Sub-pathway: D-glyceraldehyde 3-phosphate and glycerone phosphate from D-glucose
Step 2 of 4: glucose-6-phosphate isomerase (EC 5.3.1.9). Genes: pgi (AKJ51_00985, A0A133VMB6)
  alpha-D-glucose 6-phosphate = beta-D-fructose 6-phosphate [RHEA:11816]

Sub-pathway: pyruvate from D-glyceraldehyde 3-phosphate
Step 1 of 5: glyceraldehyde-3-phosphate dehydrogenase (phosphorylating) (EC 1.2.1.12); glyceraldehyde-3-phosphate dehydrogenase (NAD(P)(+)) (phosphorylating) (EC 1.2.1.59). Genes: gap (AKJ51_03970, A0A133VIH9)
  D-glyceraldehyde 3-phosphate + phosphate + NAD(+) = (2R)-3-phospho-glyceroyl phosphate + NADH + H(+) [RHEA:10300]
  D-glyceraldehyde 3-phosphate + phosphate + NADP(+) = (2R)-3-phospho-glyceroyl phosphate + NADPH + H(+) [RHEA:10296]
Step 2 of 5: phosphoglycerate kinase (EC 2.7.2.3). Genes: pgk (AKJ51_02550, A0A133VKF0)
  (2R)-3-phosphoglycerate + ATP = (2R)-3-phospho-glyceroyl phosphate + ADP [RHEA:14801]

Pathway: glycolysis (carbohydrate degradation) in candidate division MSBL1 archaeon SCGC-AAA382A20.
